Biosynthesis of vancomycin group antibiotics - Actinokineospora auranticolor
KEGG pathway aaur01055
Organism: Actinokineospora auranticolor (Prokaryotes > Bacteria > Actinomycetota > Actinokineospora)
Genes are placed on KEGG's reference pathway by orthology. The organism may not use every step.
Only part of this genome's gene assignments is listed here.
Class: Metabolism > Metabolism of terpenoids and polyketides

[Reactions]
- dTDP-glucose => dTDP-4-oxo-6-deoxy-D-glucose. dTDP-glucose <=> dTDP-4-oxo-6-deoxy-D-glucose + H2O (R06513, EC 4.2.1.46). Catalysed by dTDP-glucose 4,6-dehydratase: rfbB (V5P93_004388), rfbB (V5P93_006558).
- dTDP-4-oxo-6-deoxy-D-glucose => dTDP-3,4-dioxo-2,6-dideoxy-D-glucose. dTDP-4-oxo-6-deoxy-D-glucose <=> dTDP-3,4-dioxo-2,6-dideoxy-D-glucose + H2O (R05518, EC 4.2.1.159). Catalysed by dTDP-4-dehydro-6-deoxy-alpha-D-glucopyranose 2,3-dehydratase: knm28 (V5P93_001200), V5P93_004384.
- dTDP-3,4-dioxo-2,6-dideoxy-D-glucose => dTDP-3-amino-2,3,6-trideoxy-4-keto-D-glucose. dTDP-3,4-dioxo-2,6-dideoxy-D-glucose + L-Glutamate <=> dTDP-3-amino-2,3,6-trideoxy-4-keto-D-glucose + 2-Oxoglutarate (R06631, EC 2.6.1.-). Catalysed by dTDP-3-amino-2,3,6-trideoxy-4-keto-D-glucose/dTDP-3-amino-3,4,6-trideoxy-alpha-D-glucose/dTDP-2,6-dideoxy-D-kanosamine transaminase: knm30 (V5P93_001202).
- dTDP-3-amino-2,3,6-trideoxy-C-methyl-D-erythro-hexopyranos-4-ulose <=> dTDP-L-4-oxovancosamine (R06628, EC 5.1.3.-). Catalysed by 5-epimerase: knm31 (V5P93_001203), rfbC (V5P93_006495).
- 3-(4-Hydroxyphenyl)pyruvate => (S)-4-Hydroxymandelate. 3-(4-Hydroxyphenyl)pyruvate + Oxygen <=> (S)-4-Hydroxymandelate + CO2 (R06632, EC 1.13.11.46). Catalysed by 4-hydroxymandelate synthase: knm25 (V5P93_001197), hppD (V5P93_004530).
- (S)-4-Hydroxymandelate => 4-Hydroxyphenylglyoxylate. (S)-4-Hydroxymandelate + Oxygen <=> 4-Hydroxyphenylglyoxylate + Hydrogen peroxide (R06633, EC 1.1.3.46). Catalysed by 4-hydroxymandelate oxidase: V5P93_004538.

[Other genes on the map]
- knmA (V5P93_001178): nonribosomal peptide synthetase CepA [K16428]
- knmC (V5P93_001180): nonribosomal peptide synthetase CepB [K16429]
- knmD (V5P93_001181): nonribosomal peptide synthetase CepC [K16430]
- knm23 (V5P93_001195): nonribosomal peptide synthetase CepK [K16432]
- knm24 (V5P93_001196): hydroxylation protein CepL [K16433]
- knm22 (V5P93_001194): thioesterase CepJ [K16434]
- knm16 (V5P93_001188): chloroorienticin B synthase [K16440, K16444; EC 2.4.1.311, 2.4.1.310]
- knm18 (V5P93_001190): desvancosaminyl-vancomycin vancosaminetransferase [K16443; EC 2.4.1.322]
- knm17 (V5P93_001189): vancomycin aglycone glucosyltransferase [K16444; EC 2.4.1.310]
